A KEGG organism pathway
Organism: Ralstonia nicotianae (Prokaryotes > Bacteria > Betaproteobacteria > Ralstonia)
Projected from a reference pathway through KEGG orthologs, so not all of it need apply to this organism.

[Reaction sequence 1]
Step 1: D-Glucose 1-phosphate => dTDP-glucose. dTTP + D-Glucose 1-phosphate <=> Diphosphate + dTDP-glucose (R02328, EC 2.7.7.24). Catalysed by glucose-1-phosphate thymidylyltransferase: rfbA (GO999_13165).
Step 2: dTDP-glucose => dTDP-4-oxo-6-deoxy-D-glucose. dTDP-glucose <=> dTDP-4-oxo-6-deoxy-D-glucose + H2O (R06513, EC 4.2.1.46). Catalysed by dTDP-glucose 4,6-dehydratase: rfbB (GO999_13175).
Step 3: dTDP-4-oxo-6-deoxy-D-glucose <=> dTDP-4-dehydro-beta-L-rhamnose (R06514, EC 5.1.3.13). Catalysed by dTDP-4-dehydrorhamnose 3,5-epimerase: rfbC (GO999_13160).
Step 4: dTDP-4-dehydro-beta-L-rhamnose => dTDP-L-rhamnose. dTDP-L-rhamnose + NADP+ <=> dTDP-4-dehydro-beta-L-rhamnose + NADPH + H+ (R02777, EC 1.1.1.133). Catalysed by dTDP-4-dehydrorhamnose reductase: rfbD (GO999_13170), GO999_01130.

This pathway is Polyketide sugar unit biosynthesis - Ralstonia nicotianae.
KEGG pathway rnc00523
Class: Metabolism > Metabolism of terpenoids and polyketides

[Modules complete in this genome]
* dTDP-L-Rha biosynthesis, Glc-1P => dTDP-L-Rha (M00793)
